MapMan bin: RNA processing > messenger ribonucleoparticle (mRNP) export > TREX-2 mRNP trafficking complex > centrin component CEN1/2
Species: Oryza brachyantha
Database: MapMan bin assignment (PLAZA 5.0)
Identifier: 16.10.2.3
Parent bin: RNA processing > messenger ribonucleoparticle (mRNP) export > TREX-2 mRNP trafficking complex

Genes assigned to this bin (2):
- OB10G16450
- OB07G27920
